Organism: Zea mays

Ligands in cell-cell communication lists:
- A0A3L6DR03: listed by PlantPhoneDB; from orthologs
- A0A3L6DV48: listed by PlantPhoneDB; from orthologs
- A0A3L6EG04: listed by PlantPhoneDB; from orthologs
- B4FQX0: listed by PlantPhoneDB; from orthologs
- B6TQ20: listed by PlantPhoneDB; from orthologs
- LOC100277154: listed by PlantPhoneDB; from orthologs
- LOC100279256: listed by PlantPhoneDB; from orthologs

Receptor: B6TLI4